Folate biosynthesis in Lacinutrix 5H-3-7-4

Genome GCF_000211855.2 (Bacteroidota); 7 of 9 orthologous groups present.

- FolE, GTP cyclohydrolase I (COG0302; EC 3.5.4.16): LACAL_RS01790 (WP_013868985.1, 225 aa), LACAL_RS13105 (WP_013871237.1, 198 aa)
- NIF3, GTP cyclohydrolase II (COG0327; EC 3.5.4.16): LACAL_RS07275 (WP_013870074.1, 364 aa)
- FolB, Dihydroneopterin aldolase (COG1539; EC 4.1.2.25): LACAL_RS05010 (WP_013869622.1, 123 aa)
- FolK, 7,8-dihydro-6-hydroxymethylpterin-pyrophosphokinase (COG0801; EC 2.7.6.3): LACAL_RS07165 (WP_013870054.1, 375 aa)
- FolP, Dihydropteroate synthase (COG0294; EC 2.5.1.15): LACAL_RS01715 (WP_013868971.1, 274 aa)
- FolC, Folylpolyglutamate synthase/Dihydrofolate synthase (COG0285; EC 6.3.2.12;EC 6.3.2.17): LACAL_RS08450 (WP_013870306.1, 405 aa)
- FolA, Dihydrofolate reductase (COG0262; EC 1.5.1.3): LACAL_RS07455 (WP_013870111.1, 300 aa)
Not found in this genome: FolE2 (COG1469), PhoA (COG1785)
